Protein modification > glycosylation > N-linked glycosylation > DPMS dolichol-phosphate-mannose synthase complex > membrane-anchor component DPMS3
Capsicum annuum, MapMan bin assignment (PLAZA 5.0)

Identifier: 18.1.1.2.3
Parent bin: Protein modification > glycosylation > N-linked glycosylation > DPMS dolichol-phosphate-mannose synthase complex

Genes assigned to this bin (2):
- CAN.G282.104
- CAN.G151.21
